Pathway: Amino sugar and nucleotide sugar metabolism - Thermoclostridium stercorarium subsp. stercorarium DSM 8532
KEGG pathway css00520
Organism: Thermoclostridium stercorarium subsp. stercorarium DSM 8532 (Prokaryotes > Bacteria > Clostridia > Thermoclostridium)
Derived from the reference map by orthology, which does not show that the pathway is active here.
Class: Metabolism > Glycan biosynthesis and metabolism

UDP-MurNAc biosynthesis, Fru-6P => UDP-MurNAc (module M00995, complete in this genome)
(1) D-Fructose 6-phosphate => D-Glucosamine 6-phosphate. L-Glutamine + D-Fructose 6-phosphate <=> L-Glutamate + D-Glucosamine 6-phosphate (R00768, EC 2.6.1.16). Catalysed by glutamine---fructose-6-phosphate transaminase (isomerizing): glmS (Cst_c18180).
(2) D-Glucosamine 6-phosphate <=> alpha-D-Glucosamine 1-phosphate. alpha-D-Glucosamine 1-phosphate <=> D-Glucosamine 6-phosphate (R02060, EC 5.4.2.10). Catalysed by phosphoglucosamine mutase: glmM (Cst_c11120).
(3) alpha-D-Glucosamine 1-phosphate => N-Acetyl-alpha-D-glucosamine 1-phosphate. Acetyl-CoA + alpha-D-Glucosamine 1-phosphate <=> CoA + N-Acetyl-alpha-D-glucosamine 1-phosphate (R05332, EC 2.3.1.157). Catalysed by bifunctional UDP-N-acetylglucosamine pyrophosphorylase / glucosamine-1-phosphate N-acetyltransferase: glmU (Cst_c25010).
(4) N-Acetyl-alpha-D-glucosamine 1-phosphate => UDP-N-acetyl-alpha-D-glucosamine. UTP + N-Acetyl-alpha-D-glucosamine 1-phosphate <=> Diphosphate + UDP-N-acetyl-alpha-D-glucosamine (R00416, EC 2.7.7.23). Catalysed by bifunctional UDP-N-acetylglucosamine pyrophosphorylase / glucosamine-1-phosphate N-acetyltransferase: glmU.
(5) UDP-N-acetyl-alpha-D-glucosamine => UDP-N-acetyl-3-(1-carboxyvinyl)-D-glucosamine. Phosphoenolpyruvate + UDP-N-acetyl-alpha-D-glucosamine <=> UDP-N-acetyl-3-(1-carboxyvinyl)-D-glucosamine + Orthophosphate (R00660, EC 2.5.1.7). Catalysed by UDP-N-acetylglucosamine 1-carboxyvinyltransferase: murA1 (Cst_c03720), murA2 (Cst_c21770), murA3 (Cst_c27580).
(6) UDP-N-acetyl-3-(1-carboxyvinyl)-D-glucosamine => UDP-N-acetylmuramate. UDP-N-acetylmuramate + NAD+ <=> UDP-N-acetyl-3-(1-carboxyvinyl)-D-glucosamine + NADH + H+ (R03191, EC 1.3.1.98). Catalysed by UDP-N-acetylmuramate dehydrogenase: murB (Cst_c14150). Alternatively: UDP-N-acetylmuramate + NADP+ <=> UDP-N-acetyl-3-(1-carboxyvinyl)-D-glucosamine + NADPH + H+ (R03192, EC 1.3.1.98). Catalysed by UDP-N-acetylmuramate dehydrogenase: murB.

UDP-Glc biosynthesis, Glc => UDP-Glc (module M00549, complete in this genome)
(1) alpha-D-Glucose => alpha-D-Glucose 6-phosphate. ATP + alpha-D-Glucose <=> ADP + alpha-D-Glucose 6-phosphate (R01786, EC 2.7.1.2). Catalysed by glucokinase: glcK (Cst_c02940).
(2) alpha-D-Glucose 6-phosphate <=> D-Glucose 1-phosphate. D-Glucose 1-phosphate <=> alpha-D-Glucose 6-phosphate (R00959, EC 5.4.2.2). Catalysed by phosphoglucomutase: pgcA (Cst_c14620).
(3) D-Glucose 1-phosphate <=> UDP-glucose. UTP + D-Glucose 1-phosphate <=> Diphosphate + UDP-glucose (R00289, EC 2.7.7.9). Catalysed by UTP--glucose-1-phosphate uridylyltransferase: gtaB (Cst_c03280).

UDP-Gal biosynthesis, Gal => UDP-Gal (module M00554, complete in this genome)
(1) alpha-D-Galactose => alpha-D-Galactose 1-phosphate. ATP + alpha-D-Galactose <=> ADP + alpha-D-Galactose 1-phosphate (R01092, EC 2.7.1.6). Catalysed by galactokinase: galK (Cst_c22860).
(2) alpha-D-Galactose 1-phosphate <=> UDP-alpha-D-galactose. UDP-glucose + alpha-D-Galactose 1-phosphate <=> D-Glucose 1-phosphate + UDP-alpha-D-galactose (R00955, EC 2.7.7.12). Catalysed by UDPglucose--hexose-1-phosphate uridylyltransferase: galT (Cst_c22870).

GDP-Man biosynthesis, Fru-6P => GDP-Man (module M01000, partly present)
(1) D-Fructose 6-phosphate <=> D-Mannose 6-phosphate. D-Mannose 6-phosphate <=> D-Fructose 6-phosphate (R00772, EC 5.3.1.8). Catalysed by mannose-6-phosphate isomerase: manA2 (Cst_c12050).
(2) D-Mannose 6-phosphate <=> D-Mannose 1-phosphate. Reaction R01818. No gene is listed for this step.
(3) D-Mannose 1-phosphate <=> GDP-mannose. GTP + D-Mannose 1-phosphate <=> Diphosphate + GDP-mannose (R00885, EC 2.7.7.13). Catalysed by mannose-1-phosphate guanylyltransferase: mpg (Cst_c00690); mannose-1-phosphate guanylyltransferase: xanB (Cst_c15760).

Further reactions
  UDP-glucuronate => UDP-D-xylose. UDP-glucuronate <=> UDP-D-xylose + CO2 (R01384, EC 4.1.1.35). Catalysed by UDP-glucuronate decarboxylase: Cst_c01560, Cst_c15720.
  UDP-glucose <=> UDP-alpha-D-galactose (R00291, EC 5.1.3.2). Catalysed by UDP-glucose 4-epimerase: galE (Cst_c22850).
  D-Glucosamine 6-phosphate => D-Fructose 6-phosphate. D-Glucosamine 6-phosphate + H2O <=> D-Fructose 6-phosphate + Ammonia (R00765, EC 3.5.99.6). Catalysed by glucosamine-6-phosphate deaminase: nagB1 (Cst_c19900), nagB2 (Cst_c27530).
  UDP-N-acetyl-alpha-D-glucosamine <=> UDP-N-acetyl-D-mannosamine (R00420, EC 5.1.3.14). Catalysed by UDP-N-acetylglucosamine 2-epimerase (non-hydrolysing): wecB (Cst_c25600).
  N-Acetyl-D-glucosamine <=> N-Acetyl-D-mannosamine (R01207, EC 5.1.3.8). Catalysed by N-acylglucosamine 2-epimerase: Cst_c27550.
  N-Acetyl-D-glucosamine 6-phosphate => D-Glucosamine 6-phosphate. N-Acetyl-D-glucosamine 6-phosphate + H2O <=> D-Glucosamine 6-phosphate + Acetate (R02059, EC 3.5.1.25). Catalysed by N-acetylglucosamine-6-phosphate deacetylase: nagA1 (Cst_c19960), nagA2 (Cst_c27450).
  Chitobiose => N-Acetyl-D-glucosamine. Chitobiose + H2O <=> 2 N-Acetyl-D-glucosamine (R00022, EC 3.2.1.52). Catalysed by beta-N-acetylhexosaminidase: Cst_c13470.
  Chitobiose => N-Acetyl-D-glucosamine + N-Acetyl-alpha-D-glucosamine 1-phosphate. Chitobiose + Orthophosphate <=> N-Acetyl-D-glucosamine + N-Acetyl-alpha-D-glucosamine 1-phosphate (R09942, EC 2.4.1.280). Catalysed by N,N'-diacetylchitobiose phosphorylase: ndvB (Cst_c21960).
  alpha-D-Glucose 6-phosphate <=> beta-D-Fructose 6-phosphate (R02740, EC 5.3.1.9). Catalysed by glucose-6-phosphate isomerase: pgiB (Cst_c11030).
  alpha-D-Glucose 6-phosphate <=> D-Fructose 6-phosphate (R13199, EC 5.3.1.9). Catalysed by glucose-6-phosphate isomerase: pgiB.
  D-Glucose 1-phosphate <=> ADP-glucose. ATP + D-Glucose 1-phosphate <=> Diphosphate + ADP-glucose (R00948, EC 2.7.7.27). Catalysed by glucose-1-phosphate adenylyltransferase: glgC (Cst_c20530), glgD (Cst_c20540).
  1,4-beta-D-Xylan => D-Xylose. D-Xylose + 1,4-beta-D-Xylan <=> 1,4-beta-D-Xylan + H2O (R01433, EC 3.2.1.37). Catalysed by xylan 1,4-beta-xylosidase: bxlA (Cst_c08910), xylB2 (Cst_c25520).
  Arabinan => L-Arabinose. Arabinan + H2O <=> Arabinan + L-Arabinose (R01762, EC 3.2.1.55). Catalysed by alpha-L-arabinofuranosidase: arfB (Cst_c06040).

Compounds on the reference map, across all species
UDP-glucose; D-Glucose; UDP-N-acetyl-alpha-D-glucosamine; UDP-alpha-D-galactose; D-Fructose 6-phosphate; D-Fructose; GDP-mannose; D-Glucose 1-phosphate; N-Acetyl-D-glucosamine; D-Mannose; UDP-glucuronate; D-Xylose; UDP-D-xylose; D-Glucuronate; UDP-N-acetyl-D-galactosamine; D-Arabinose; L-Arabinose; alpha-D-Glucose; D-Mannose 6-phosphate; GDP-L-fucose; D-Glucosamine; D-Galacturonate; D-Glucosamine 6-phosphate; N-Acetyl-D-glucosamine 6-phosphate; GDP-glucose; alpha-D-Galactose 1-phosphate; Chitin; ADP-glucose; CDP-glucose; UDP-D-galacturonate; D-Mannose 1-phosphate; N-Acetyl-D-mannosamine; alpha-D-Glucose 6-phosphate; Pectin; Chitosan; dTDP-glucose; UDP-L-arabinose; GDP-D-mannuronate; alpha-D-Galactose; L-Fucose; UDP-N-acetylmuramate; N-Acetyl-D-galactosamine; UDP-N-acetyl-D-mannosamine; UDP-apiose; Chitobiose; D-Galactosamine; GDP-L-galactose; 1,4-beta-D-Xylan; Arabinan; N-Acetylmuramate; L-Fucose 1-phosphate; UDP-alpha-D-galactofuranose; alpha-D-Xylose 1-phosphate; beta-L-Arabinose 1-phosphate; 1-Phospho-alpha-D-galacturonate; N-Acetyl-D-mannosamine 6-phosphate; N-Acetyl-alpha-D-glucosamine 1-phosphate; UDP-N-acetyl-3-(1-carboxyvinyl)-D-glucosamine; D-Glucuronate 1-phosphate; D-Glucosaminide; alpha-D-Glucosamine 1-phosphate; N-Acetyl-D-galactosamine 6-phosphate; D-Galactosamine 6-phosphate; UDP-6-sulfoquinovose; GDP-L-gulose; alpha-D-Arabinopyranose 1-phosphate; N-Acetylmuramic acid 6-phosphate; GDP-D-arabinopyranose; N-Acetyl-alpha-D-galactosamine 1-phosphate; UDP-L-arabinofuranose; 1,6-Anhydro-N-acetyl-beta-muramate; N-Acetylmuramic acid alpha-1-phosphate; alpha-D-Galactosamine 1-phosphate

Modules complete in this genome
  UDP-Glc biosynthesis, Glc => UDP-Glc (M00549)
  UDP-Gal biosynthesis, Gal => UDP-Gal (M00554)
  UDP-GlcNAc biosynthesis, prokaryotes, Fru-6P => UDP-GlcNAc (M00909)
  UDP-MurNAc biosynthesis, Fru-6P => UDP-MurNAc (M00995)

Related pathways
  Glycolysis / Gluconeogenesis; Pentose and glucuronate interconversions; Fructose and mannose metabolism; Galactose metabolism; Ascorbate and aldarate metabolism; Starch and sucrose metabolism; Streptomycin biosynthesis; Biosynthesis of various nucleotide sugars; Peptidoglycan biosynthesis
